Organism: Tarenaya hassleriana
Source: MapMan bin assignment (PLAZA 5.0)

Genes assigned to this bin (2):
- THA.LOC104803886
- THA.LOC104807205

MapMan bin: Protein biosynthesis > aminoacyl-tRNA synthetase activities > aspartate-tRNA ligase
Identifier: 17.2.4
Parent bin: Protein biosynthesis > aminoacyl-tRNA synthetase activities
